Phenylalanine, tyrosine and tryptophan biosynthesis - Sphingobium sp. TKS
KEGG pathway spht00400
Organism: Sphingobium sp. TKS (Prokaryotes > Bacteria > Alphaproteobacteria > Sphingobium)
The steps and any description are KEGG's general ones. This genome's genes are matched to them by orthology.
Class: Metabolism > Amino acid metabolism

[Shikimate pathway, phosphoenolpyruvate + erythrose-4P => chorismate (module M00022, complete in this genome)]
Step 1: Phosphoenolpyruvate + D-Erythrose 4-phosphate => 2-Dehydro-3-deoxy-D-arabino-heptonate 7-phosphate. Phosphoenolpyruvate + D-Erythrose 4-phosphate + H2O <=> 2-Dehydro-3-deoxy-D-arabino-heptonate 7-phosphate + Orthophosphate (R01826, EC 2.5.1.54). Catalysed by 3-deoxy-7-phosphoheptulonate synthase: K426_06595.
Step 2: 2-Dehydro-3-deoxy-D-arabino-heptonate 7-phosphate => 3-Dehydroquinate. 2-Dehydro-3-deoxy-D-arabino-heptonate 7-phosphate <=> 3-Dehydroquinate + Orthophosphate (R03083, EC 4.2.3.4). Catalysed by 3-dehydroquinate synthase: aroB (K426_06850).
Step 3: 3-Dehydroquinate <=> 3-Dehydroshikimate. 3-Dehydroquinate <=> 3-Dehydroshikimate + H2O (R03084, EC 4.2.1.10). Catalysed by 3-dehydroquinate dehydratase II: K426_06650.
Step 4: 3-Dehydroshikimate <=> Shikimate. Shikimate + NADP+ <=> 3-Dehydroshikimate + NADPH + H+ (R02413, EC 1.1.1.25). Catalysed by shikimate dehydrogenase: K426_00015.
Step 5: Shikimate => Shikimate 3-phosphate. ATP + Shikimate <=> ADP + Shikimate 3-phosphate (R02412, EC 2.7.1.71). Catalysed by shikimate kinase: K426_06855.
Step 6: Shikimate 3-phosphate <=> 5-O-(1-Carboxyvinyl)-3-phosphoshikimate. Phosphoenolpyruvate + Shikimate 3-phosphate <=> Orthophosphate + 5-O-(1-Carboxyvinyl)-3-phosphoshikimate (R03460, EC 2.5.1.19). Catalysed by 3-phosphoshikimate 1-carboxyvinyltransferase: K426_12475.
Step 7: 5-O-(1-Carboxyvinyl)-3-phosphoshikimate => Chorismate. 5-O-(1-Carboxyvinyl)-3-phosphoshikimate <=> Chorismate + Orthophosphate (R01714, EC 4.2.3.5). Catalysed by chorismate synthase: K426_20450.

[Tryptophan biosynthesis, chorismate => tryptophan (module M00023, complete in this genome)]
Step 1: Chorismate => Anthranilate. Chorismate + Ammonia <=> Anthranilate + Pyruvate + H2O (R00985, EC 4.1.3.27). Catalysed by anthranilate synthase component I: K426_15765; anthranilate synthase component II: K426_08190. Alternatively: Chorismate + L-Glutamine <=> Anthranilate + Pyruvate + L-Glutamate (R00986, EC 4.1.3.27). Catalysed by anthranilate synthase component I: K426_15765; anthranilate synthase component II: K426_08190.
Step 2: Anthranilate <=> N-(5-Phospho-D-ribosyl)anthranilate. N-(5-Phospho-D-ribosyl)anthranilate + Diphosphate <=> Anthranilate + 5-Phospho-alpha-D-ribose 1-diphosphate (R01073, EC 2.4.2.18). Catalysed by anthranilate phosphoribosyltransferase: trpD (K426_08185).
Step 3: N-(5-Phospho-D-ribosyl)anthranilate <=> 1-(2-Carboxyphenylamino)-1-deoxy-D-ribulose 5-phosphate (R03509, EC 5.3.1.24). Catalysed by phosphoribosylanthranilate isomerase: K426_13075.
Step 4: 1-(2-Carboxyphenylamino)-1-deoxy-D-ribulose 5-phosphate <=> Indoleglycerol phosphate. 1-(2-Carboxyphenylamino)-1-deoxy-D-ribulose 5-phosphate <=> Indoleglycerol phosphate + CO2 + H2O (R03508, EC 4.1.1.48). Catalysed by indole-3-glycerol phosphate synthase: trpC (K426_08180).
Step 5: Indoleglycerol phosphate <=> L-Tryptophan. L-Serine + Indoleglycerol phosphate <=> L-Tryptophan + D-Glyceraldehyde 3-phosphate + H2O (R02722, EC 4.2.1.20). Catalysed by tryptophan synthase alpha chain: trpA (K426_13085); tryptophan synthase beta chain: K426_13080.

[Phenylalanine biosynthesis, chorismate => phenylpyruvate => phenylalanine (module M00024, partly present)]
Step 1: Chorismate <=> Prephenate (R01715, EC 5.4.99.5). Catalysed by chorismate mutase: K426_16480.
Step 2: Prephenate => Phenylpyruvate. Prephenate <=> Phenylpyruvate + H2O + CO2 (R01373, EC 4.2.1.51). Catalysed by prephenate dehydratase: K426_17470.
Step 3: Phenylpyruvate <=> L-Phenylalanine. L-Phenylalanine + 2-Oxoglutarate <=> Phenylpyruvate + L-Glutamate (R00694, EC 2.6.1.1, 2.6.1.9). Catalysed by aspartate aminotransferase: K426_19840; histidinol-phosphate aminotransferase: K426_00510, K426_06810, K426_06815, K426_11090.

[Further reactions]
* Prephenate <=> 3-(4-Hydroxyphenyl)pyruvate. Prephenate + NAD+ <=> 3-(4-Hydroxyphenyl)pyruvate + CO2 + NADH + H+ (R01728, EC 1.3.1.12). Catalysed by cyclohexadieny/prephenate dehydrogenase: K426_00505.
* 3-(4-Hydroxyphenyl)pyruvate <=> L-Tyrosine. L-Tyrosine + 2-Oxoglutarate <=> 3-(4-Hydroxyphenyl)pyruvate + L-Glutamate (R00734, EC 2.6.1.1, 2.6.1.9). Catalysed by aspartate aminotransferase: K426_19840; histidinol-phosphate aminotransferase: K426_00510, K426_06810, K426_06815, K426_11090.
* L-Arogenate => L-Tyrosine. L-Arogenate + NAD+ <=> L-Tyrosine + CO2 + NADH + H+ (R00732, EC 1.3.1.43). Catalysed by cyclohexadieny/prephenate dehydrogenase: K426_00505.
* L-Arogenate => L-Phenylalanine. L-Arogenate <=> L-Phenylalanine + H2O + CO2 (R00691, EC 4.2.1.51). Catalysed by prephenate dehydratase: K426_17470.
* Indoleglycerol phosphate <=> Indole. Indoleglycerol phosphate <=> Indole + D-Glyceraldehyde 3-phosphate (R02340, EC 4.2.1.20). Catalysed by tryptophan synthase alpha chain: trpA; tryptophan synthase beta chain: K426_13080.
* Indole => L-Tryptophan. L-Serine + Indole <=> L-Tryptophan + H2O (R00674, EC 4.2.1.20). Catalysed by tryptophan synthase alpha chain: trpA; tryptophan synthase beta chain: K426_13080.
* L-Phenylalanine => L-Tyrosine. Tetrahydrobiopterin + L-Phenylalanine + Oxygen <=> Dihydrobiopterin + L-Tyrosine + H2O (R01795, EC 1.14.16.1). Catalysed by phenylalanine-4-hydroxylase: phhA (K426_21344), phhA (K426_22644).

[Modules complete in this genome]
* Shikimate pathway, phosphoenolpyruvate + erythrose-4P => chorismate (M00022)
* Tryptophan biosynthesis, chorismate => tryptophan (M00023)
